EMBL GEMs Alloactinosynnema album CPCC 201030: Reactions with no subsystem
Organism: Alloactinosynnema album CPCC 201030
20 reactions and 16 genes.

1. 4 carboxymuconolactone decarboxylase (CMLDC), EC 4.1.1.44
   4-Carboxymuconolactone -> CO2 + H+ + 5-Oxo-4,5-dihydrofuran-2-acetate  (cytosol)

2. Cysteine transaminase irreversible (CYSTAi), EC 2.6.1.3
   L-Glutamate + Mercaptopyruvate -> 2-Oxoglutarate + L-Cysteine  (cytosol)
   Genes: WP_091369539.1

3. Cysteine lyase (nadph) (CYSLY3)
   L-Cysteine + H+ + NADPH -> L-Alanine + Hydrogen sulfide + NADP+  (cytosol)
   Genes: WP_091369584.1

4. Biomass reaction (Growth)
   0.000215957 10-Formyltetrahydrofolate + 0.497466 L-Alanine + 0.000215957 S-Adenosyl-L-methionine + 0.286451 L-Arginine + 0.233442 L-Asparagine + 0.233442 L-Aspartate + 52.4155 ATP + 0.00504062 Calcium + 0.00504062 Chloride + 0.000557809 CoA + 9.68419e-05 Co2+ + 0.129292 CTP + 0.000686609 Cu2+ + 0.0886878 L-Cysteine + 0.0253397 DATP + 0.0261638 DCTP + 0.0261638 DGTP + 0.0253397 DTTP + 0.000215957 FAD + 0.00650293 Fe2+ + 0.00756142 Fe3+ + 0.254849 L-Glutamine + 0.254849 L-Glutamate + 0.59329 Glycine + 0.208303 GTP + 47.0666 H2O + 0.0917461 L-Histidine + 0.281354 L-Isoleucine + 0.189029 Potassium + 0.436303 L-Leucine + 0.332324 L-Lysine + 0.148832 L-Methionine + 0.00840103 Magnesium + 0.000215957 5,10-Methylenetetrahydrofolate + 0.000669178 Mn2+ + 9.68419e-05 Menaquinol 8 + 0.00177318 NAD+ + 0.000432883 NADP+ + 0.179414 L-Phenylalanine + 0.214074 L-Proline + 0.000215957 Pyridoxal 5'-phosphate + 0.000215957 Riboflavin + 0.208977 L-Serine + 0.004201 Sulfate + 0.000215957 5,6,7,8-Tetrahydrofolate + 0.000215957 Thiamine diphosphate + 0.245675 L-Threonine + 0.0550478 L-Tryptophan + 0.133541 L-Tyrosine + 0.0968419 Undecaprenyl-diphospho-N-acetylmuramoyl-(N-acetylglucosamine)-L-ala-D-glu-meso-2,6-diaminopimeloyl-D-ala-D-ala + 0.139553 UTP + 0.409798 L-Valine + 0.000330231 Zinc -> 52.2462 ADP + 52.2462 H+ + 52.242 Phosphate + 0.749462 Diphosphate  (cytosol)

5. 3 hydroxyacyl CoA dehydratase  3 hydroxydodecanoyl CoA (ECOAH5_2)
   (S)-3-Hydroxydodecanoyl-CoA <-> H2O + Trans Dodec 2 enoyl CoA  (cytosol)
   Genes: WP_091369331.1 or WP_091370665.1

6. NAD(P)H-flavin oxidoreductase (FLDO), EC 1.5.1.39
   Reduced FMN + NADP+ -> FMN + H+ + NADPH  (cytosol)
   Genes: WP_091380593.1

7. 3 hydroxyacyl CoA dehydrogenase  acetoacetyl CoA (HACD1_2)
   Acetoacetyl-CoA + H+ + NADH <-> NAD+ + S 3 Hydroxybutyryl CoA  (cytosol)
   Genes: WP_091377626.1

8. 3 hydroxyacyl CoA dehydratase  3 hydroxybutanoyl CoA (ECOAH1_2)
   S 3 Hydroxybutyryl CoA <-> Crotonoyl-CoA + H2O  (cytosol)
   Genes: WP_091369331.1 or WP_091370665.1

9. Acetohydroxy acid isomeroreductase (KARA1i), EC 1.1.1.86
   (S)-2-Acetolactate + H+ + NADPH -> (R)-2,3-Dihydroxy-3-methylbutanoate + NADP+  (cytosol)
   Genes: WP_091370767.1

10. 3-ketoacyl-CoA thiolase (KAT2), EC 2.3.1.9
   3-Oxohexanoyl-CoA + CoA -> Acetyl-CoA + Butanoyl-CoA  (cytosol)
   Genes: WP_091371244.1 or WP_091376709.1 or WP_091378617.1 or WP_091381832.1

11. Hydroxymethylglutaryl CoA synthase (ir) (HMGCOASi), EC 2.3.3.10
   Acetoacetyl-CoA + Acetyl-CoA + H2O -> CoA + H+ + Hydroxymethylglutaryl CoA  (cytosol)

12. 3-ketoacyl-CoA thiolase (KAT3), EC 2.3.1.9
   3-Oxooctanoyl-CoA + CoA -> Acetyl-CoA + Hexanoyl-CoA (n-C6:0CoA)  (cytosol)
   Genes: WP_091371244.1 or WP_091376709.1 or WP_091378617.1 or WP_091381832.1

13. 3-ketoacyl-CoA thiolase (KAT4), EC 2.3.1.9
   3-Oxodecanoyl-CoA + CoA -> Acetyl-CoA + Octanoyl-CoA (n-C8:0CoA)  (cytosol)
   Genes: WP_091371244.1 or WP_091376709.1 or WP_091378617.1 or WP_091381832.1

14. 3-ketoacyl-CoA thiolase (KAT5), EC 2.3.1.9
   3-Oxododecanoyl-CoA + CoA -> Acetyl-CoA + Decanoyl-CoA (n-C10:0CoA)  (cytosol)
   Genes: WP_091371244.1 or WP_091376709.1 or WP_091378617.1 or WP_091381832.1

15. 3-ketoacyl-CoA thiolase (KAT6), EC 2.3.1.9
   3-Oxotetradecanoyl-CoA + CoA -> Acetyl-CoA + Dodecanoyl-CoA (n-C12:0CoA)  (cytosol)
   Genes: WP_091371244.1 or WP_091376709.1 or WP_091378617.1 or WP_091381832.1

16. 3-ketoacyl-CoA thiolase (KAT7), EC 2.3.1.9
   3-Oxohexadecanoyl-CoA + CoA -> Acetyl-CoA + Tetradecanoyl-CoA (n-C14:0CoA)  (cytosol)
   Genes: WP_091371244.1 or WP_091376709.1 or WP_091378617.1 or WP_091381832.1

17. NADH oxidase (NOX), EC 1.6.3.3
   H+ + NADH + O2 -> Hydrogen peroxide + NAD+  (cytosol)
   Genes: WP_091368161.1 and WP_091380497.1

18. Phosphoglucosamine mutase (PGAMTi), EC 5.4.2.10
   D-Glucosamine 6-phosphate -> D-Glucosamine 1-phosphate  (cytosol)

19. Phosphoglycerate mutase (PGM_1), EC 5.4.2.12
   3-Phospho-D-glycerate <-> D-Glycerate 2-phosphate  (cytosol)
   Genes: WP_091378913.1 or WP_091384269.1

20. PPGKr, EC 3.1.3.9
   D-Glucose 6-phosphate + H2O -> D-Glucose + Phosphate  (cytosol)
   Genes: WP_091371184.1